A KEGG organism pathway
Organism: Facklamia hominis (Prokaryotes > Bacteria > Bacilli > Facklamia)
Genes are placed on KEGG's reference pathway by orthology. The organism may not use every step.

Genes:
  secE (R0V13_10230): preprotein translocase subunit SecE [K03073]
  secG (R0V13_06765): preprotein translocase subunit SecG [K03075]
  secY (R0V13_09800): preprotein translocase subunit SecY [K03076]
  yajC (R0V13_03965): preprotein translocase subunit YajC [K03210]
  yidC (R0V13_04085): membrane protein insertase YidC [K03217]
  yidC (R0V13_10300): membrane protein insertase YidC [K03217]
  secA (R0V13_01195): preprotein translocase subunit SecA [K03070; EC 7.4.2.8]
  ftsY (R0V13_05355): signal recognition particle-docking protein FtsY [K03110]
  ffh (R0V13_04115): signal recognition particle protein [K03106; EC 3.6.5.4]

The pathway described above: Bacterial secretion system - Facklamia hominis
KEGG pathway fhm03070
Class: Environmental Information Processing > Membrane transport
